MapMan bin: RNA processing > pre-mRNA splicing > spliceosome assembly and disassembly > RNA helicase activities > RNA helicase (Brr2)
Species: Oryza sativa Kitaake
Database: MapMan bin assignment (PLAZA 5.0)
Identifier: 16.2.7.1.4
Parent bin: RNA processing > pre-mRNA splicing > spliceosome assembly and disassembly > RNA helicase activities

Genes assigned to this bin (3):
- OsKitaake02g006200
- OsKitaake03g087400
- OsKitaake03g334100
